Tetrahydrofolate biosynthesis in Streptomyces nymphaeiformis

Class: Cofactor biosynthesis. Proteins placed by automatic annotation (unreviewed entries).

Sub-pathway: 2-amino-4-hydroxy-6-hydroxymethyl-7,8-dihydropteridine diphosphate from 7,8-dihydroneopterin triphosphate
Step 3 of 4: dihydroneopterin aldolase (EC 4.1.2.25). Genes: GGE06_002903 (A0A7W7XC91)
  7,8-dihydroneopterin = 6-hydroxymethyl-7,8-dihydropterin + glycolaldehyde [RHEA:10540]
Step 4 of 4: 2-amino-4-hydroxy-6-hydroxymethyldihydropteridine diphosphokinase (EC 2.7.6.3). Genes: GGE06_002904 (A0A7W7XAY1)
  6-hydroxymethyl-7,8-dihydropterin + ATP = (7,8-dihydropterin-6-yl)methyl diphosphate + AMP + H(+) [RHEA:11412]

Sub-pathway: 7,8-dihydrofolate from 2-amino-4-hydroxy-6-hydroxymethyl-7,8-dihydropteridine diphosphate and 4-aminobenzoate
Step 1 of 2: dihydropteroate synthase (EC 2.5.1.15). Genes: GGE06_002901 (A0A7W7XC36)
  (7,8-dihydropterin-6-yl)methyl diphosphate + 4-aminobenzoate = 7,8-dihydropteroate + diphosphate [RHEA:19949]

Sub-pathway: 5,6,7,8-tetrahydrofolate from 7,8-dihydrofolate
Step 1 of 1: dihydrofolate reductase (EC 1.5.1.3). Genes: GGE06_007397 (A0A7W7U7P4)
  (6S)-5,6,7,8-tetrahydrofolate + NADP(+) = 7,8-dihydrofolate + NADPH + H(+) [RHEA:15009]

Not placed at a step:
Other members. Genes: GGE06_004151 (A0A7W7U1D1)
